Organism: Thermomonas fusca. Proteins placed by automatic annotation (unreviewed entries).

Member: alpha,alpha-trehalose-phosphate synthase (UDP-forming) (EC 2.4.1.15). Genes: otsA (E5S66_05480, A0A5R9PI55)
  D-glucose 6-phosphate + UDP-alpha-D-glucose = alpha,alpha-trehalose 6-phosphate + UDP + H(+) [RHEA:18889]
Member: trehalose-phosphatase (EC 3.1.3.12). Genes: otsB (E5S66_05470, A0A5R9PEP8)
  alpha,alpha-trehalose 6-phosphate + H2O = alpha,alpha-trehalose + phosphate [RHEA:23420]

Pathway: trehalose biosynthesis (glycan biosynthesis) in Thermomonas fusca.
